MapMan bin: RNA biosynthesis > RNA polymerase II-dependent transcription > transcription elongation > ELONGATOR transcription elongation complex > component ELP3
Species: Brassica napus
Database: MapMan bin assignment (PLAZA 5.0)
Identifier: 15.3.5.2.3
Parent bin: RNA biosynthesis > RNA polymerase II-dependent transcription > transcription elongation > ELONGATOR transcription elongation complex

Genes assigned to this bin (2):
- A03p27780
- C03p33510
